EMBL GEMs Pseudomonas pelagia CL AP6: Glyoxylate Metabolism
Organism: Pseudomonas pelagia CL AP6
3 reactions and 2 genes.
The model file names no subsystems; reactions are grouped by the subsystem or pathway that their identifiers have in BiGG, VMH, KEGG or MetaCyc, so a group may be only a fragment of its pathway.

- ATP + (R)-Glycerate → 3-Phospho-D-glycerate + ADP + H+ in the cytosol. Glycerate kinase (EC 2.7.1.31), encoded by WP_022960867.1.
- Glyoxylate + H+ + NADH → Glycolate + NAD+ in the cytosol. Glycolate dehydrogenase (NAD) (EC 1.1.1.79), encoded by WP_022964662.1.
- Glyoxylate + H+ + NADPH → Glycolate + NADP+ in the cytosol. Glycolate dehydrogenase (NADP) (EC 1.1.1.79), encoded by WP_022964662.1.

Genes: WP_022960867.1, WP_022964662.1